Organism: Cannabis sativa subsp. indica

Inferred computationally, by protein orthology, from the curated rice pathway; names of forms and residue numbers follow that pathway's proteins.

Steps, following the curated links (steps without a link are placed after those that make their inputs):

(1) Formation of L-Gln from L-Glu in plastid
Inputs: ATP + L-Glu + NH3
Outputs: ADP + L-Gln + Pi
Compartment: plastid stroma
Catalyst: PK07484.1, glutamine synthetase activity (EC 6.3.1.2)
Where:
  L-Glu = L-glutamate(1-)
  L-Gln = L-glutamine zwitterion
Next: step 2, step 3

(2) Conversion of L-Gln to L-Glu catalyzed by NADH-GOGAT
Inputs: NADH + H+ + 2OG + L-Gln
Outputs: NAD+ + L-Glu
Compartment: plastid stroma
Catalyst: PK06425.1 [chloroplast stroma], glutamate synthase (NADH) activity (EC 1.4.1.14)
Where:
  2OG = 2-oxoglutarate(2-)

(3) Conversion of L-Gln to L-Glu catalyzed by Fd-GOGAT
Inputs: 2OG + a reduced ferredoxin + L-Gln
Outputs: an oxidized ferredoxin + L-Glu
Compartment: plastid stroma
Catalyst: PK06555.1 [chloroplast stroma], glutamate synthase (ferredoxin) activity (EC 1.4.7.1)

(4) Formation of L-Gln from L-Glu in cytosol
Inputs: NH3 + ATP + L-Glu
Outputs: ADP + L-Gln + Pi
Compartment: cytosol
Catalyst: Homologues of glutamate-ammonia ligase, glutamine synthetase activity (EC 6.3.1.2)
Where:
  Homologues of glutamate-ammonia ligase = any of PK24363.1, PK18451.1
Leads on, in another pathway, to: L-glutamine+2-oxaloglutarate+ 2 reduced ferredoxins->2 L-glutamate+2 oxidized ferredoxins; glutamate synthesis (NADH dependent) plastidic

Genes (5): PK06425.1, PK06555.1, PK07484.1, PK18451.1, PK24363.1

These steps make up the pathway: Ammonia assimilation cycle
Plant Reactome R-CSK-1119443; GO: ammonia assimilation cycle (GO:0019676)

Part of: Inorganic nutrients metabolism